Organism: Priestia aryabhattai. Proteins placed by automatic annotation (unreviewed entries).

Member: aldose 1-epimerase (EC 5.1.3.3). Genes: HNP21_001912 (A0A7W3REY5)
  alpha-D-glucose = beta-D-glucose [RHEA:10264]

Pathway: hexose metabolism (carbohydrate metabolism) in Priestia aryabhattai.
